A KEGG organism pathway
Organism: Pseudidiomarina andamanensis (Prokaryotes > Bacteria > other Gammaproteobacteria > Pseudidiomarina)
Genes are placed on KEGG's reference pathway by orthology. The organism may not use every step.
Only part of this genome's gene assignments is listed here.

Genes:
  ligA (D3795_04845): DNA ligase (NAD+) [K01972; EC 6.5.1.2]
  mutY (D3795_05430): A/G-specific adenine glycosylase [K03575; EC 3.2.2.31]
  D3795_11170: uracil-DNA glycosylase [K03648; EC 3.2.2.27]
  recJ (D3795_02355): single-stranded-DNA-specific exonuclease [K07462; EC 3.1.-.-]

This pathway is Base excision repair - Pseudidiomarina andamanensis.
KEGG pathway panm03410
Class: Genetic Information Processing > Replication and repair
